Coagulation factor V (F5, UniProt Q28108)

Organism: Bos taurus

Function
Central regulator of hemostasis. It serves as a critical cofactor for the prothrombinase activity of factor Xa that results in the activation of prothrombin to thrombin.

Reactions it takes part in
Coagulation factor V => Coagulation factor Va; catalysed by Thrombin